# DKK1
Organism: Macaca mulatta

Receptors in cell-cell communication lists:
CKAP4: listed by ConnectomeDB2025; inferred from the human pair; PMID 27322059
KREMEN1: listed by ConnectomeDB2025; inferred from the human pair; PMID 12050670
KREMEN2: listed by ConnectomeDB2025; inferred from the human pair; PMID 12050670
LRP4: listed by ConnectomeDB2025; inferred from the human pair; PMID 19936252
LRP5: listed by ConnectomeDB2025; inferred from the human pair; PMID 11448771
LRP6: listed by ConnectomeDB2025; inferred from the human pair; PMID 11357136, 11433302, 11448771, 20093360